Organism: Campylobacter ureolyticus ACS-301-V-Sch3b. Proteins placed by automatic annotation (unreviewed entries).

Sub-pathway: 3-deoxy-D-manno-octulosonate from D-ribulose 5-phosphate
Step 2 of 3: 3-deoxy-8-phosphooctulonate synthase (EC 2.5.1.55). Genes: kdsA (HMPREF9309_00758, S3XEH0)
  D-arabinose 5-phosphate + phosphoenolpyruvate + H2O = 3-deoxy-alpha-D-manno-2-octulosonate-8-phosphate + phosphate [RHEA:14053]

Pathway: 3-deoxy-D-manno-octulosonate biosynthesis (carbohydrate biosynthesis) in Campylobacter ureolyticus ACS-301-V-Sch3b.
